Bacillus subtilis NRS 231
=========================

Carbohydrate-active enzymes of this genome, by CAZy family (locus or protein name [GenBank protein]).
Taxonomy ID: 1423
Lineage: cellular organisms; Bacteria; Bacillati; Bacillota; Bacilli; Caryophanales; Bacillaceae; Bacillus; group; Bacillus subtilis
Glycoside Hydrolases (GH) in 45 proteins; GlycosylTransferases (GT) in 51 proteins; Polysaccharide Lyases (PL) in 7 proteins; Carbohydrate Esterases (CE) in 11 proteins; Auxiliary Activitys (AA) in 1 proteins; Carbohydrate-Binding Modules (CBM) in 22 proteins

GH1 (5): FA024_18240 [QCJ18947.1]; FA024_18405 (AscB) [QCJ18971.1]; FA024_18835 [QCJ19056.1]; FA024_01720 [QCJ15953.1]; FA024_00485 (BglC) [QCJ15738.1]
GH3 (1): FA024_20345 [QCJ19295.1]
GH4 (4): FA024_13440 [QCJ18083.1]; FA024_02390 [QCJ16069.1]; FA024_02885 [QCJ16161.1]; FA024_17985 [QCJ18901.1]
GH5+CBM3 (1): FA024_08095 [QCJ17111.1]
GH11 (1): FA024_07805 [QCJ17061.1]
GH13 (3): FA024_02700 (TreC) [QCJ16126.1]; FA024_00180 [QCJ15681.1]; FA024_14085 [QCJ18180.1]
GH13+CBM26 (1): FA024_00280 [QCJ15699.1]
GH16 (1): FA024_08910 (BglS) [QCJ17250.1]
GH18 (1): FA024_15590 [QCJ18456.1]
GH23 (2): FA024_04695 [QCJ19437.1]; FA024_08975 [QCJ17259.1]
GH26 (1): FA024_01740 [QCJ15957.1]
GH32 (2): FA024_17670 [QCJ18844.1]; FA024_15815 [QCJ18499.1]
GH32+CBM66 (1): FA024_11785 [QCJ17777.1]
GH42 (2): FA024_15655 [QCJ18468.1]; FA024_02365 [QCJ16064.1]
GH43 (2): FA024_12750 [QCJ19504.1]; FA024_18460 [QCJ18982.1]
GH43+CBM91 (1): FA024_07785 [QCJ17057.1]
GH51 (2): FA024_12570 [QCJ17922.1]; FA024_12705 [QCJ17947.1]
GH68 (1): FA024_15810 [QCJ18498.1]
GH73 (3): FA024_08305 [QCJ17147.1]; FA024_16475 [QCJ18624.1]; FA024_13985 [QCJ18163.1]
GH105 (2): FA024_13350 [QCJ19511.1]; FA024_02325 [QCJ16058.1]
GH126 (1): FA024_00930 [QCJ15821.1]
GH146 (1): FA024_16655 [QCJ18657.1]
GH171 (1): FA024_20340 [QCJ19294.1]
GHnc (1): FA024_05295 [QCJ16579.1]
GT1 (3): FA024_09110 [QCJ17285.1]; FA024_05035 [QCJ16530.1]; FA024_01660 [QCJ15943.1]
GT2 (18): FA024_15750 [QCJ18487.1]; FA024_15735 [QCJ18484.1]; FA024_05675 [QCJ16652.1]; FA024_16425 [QCJ18614.1]; FA024_05555 [QCJ16628.1]; FA024_05415 [QCJ16602.1]; FA024_16355 (TarQ) [QCJ18600.1]; FA024_16320 [QCJ18594.1]; FA024_16430 [QCJ18615.1]; FA024_17640 [QCJ18838.1]; FA024_17600 [QCJ18831.1]; FA024_08845 [QCJ17242.1]; FA024_02470 [QCJ16083.1]; FA024_15725 [QCJ18482.1]; FA024_09315 [QCJ17323.1]; FA024_08850 [QCJ17243.1]; FA024_16385 [QCJ18606.1]; FA024_03070 [QCJ16197.1]
GT4 (10): FA024_16315 [QCJ19543.1]; FA024_15755 [QCJ18488.1]; FA024_09765 (BshA) [QCJ17409.1]; FA024_11075 [QCJ17647.1]; FA024_13745 [QCJ18141.1]; FA024_16395 (fragment) [QCJ18608.1]; FA024_13760 [QCJ18144.1]; FA024_16390 [QCJ18607.1]; FA024_16340 [QCJ18598.1]; FA024_15745 [QCJ18486.1]
GT5 (1): FA024_13780 (GlgA) [QCJ18148.1]
GT8 (1): FA024_17910 [QCJ18887.1]
GT26 (1): FA024_16445 [QCJ18618.1]
GT28 (3): FA024_09465 [QCJ17353.1]; FA024_06615 (MurG) [QCJ16834.1]; FA024_05655 [QCJ16648.1]
GT35 (1): FA024_13775 [QCJ18147.1]
GT51 (4): FA024_17400 [QCJ18795.1]; FA024_09695 [QCJ17396.1]; FA024_03955 [QCJ16337.1]; FA024_14205 [QCJ18203.1]
GT119 (5): FA024_17710 [QCJ18852.1]; FA024_06610 (SpovE) [QCJ16833.1]; FA024_10390 (FtsW) [QCJ17521.1]; FA024_06430 [QCJ16798.1]; FA024_10395 (RodA) [QCJ17522.1]
GT122 (1): FA024_15740 [QCJ18485.1]
GTnc (3): FA024_17570 [QCJ18825.1]; FA024_02475 [QCJ16084.1]; FA024_02465 [QCJ19411.1]
PL1 (2): FA024_08690 [QCJ17216.1]; FA024_02580 [QCJ16104.1]
PL3 (1): FA024_16015 [QCJ18536.1]
PL9 (1): FA024_16840 [QCJ18690.1]
PL11 (2): FA024_02355 [QCJ19410.1]; FA024_02350 [QCJ16062.1]
PL26 (1): FA024_02370 [QCJ16065.1]
CE4 (5): FA024_03710 [QCJ16293.1]; FA024_20220 (PdaB) [QCJ19286.1]; FA024_04975 [QCJ16518.1]; FA024_02780 (PdaA) [QCJ16142.1]; FA024_07365 [QCJ16977.1]
CE7 (1): FA024_00350 [QCJ15713.1]
CE9 (1): FA024_16045 (NagA) [QCJ18542.1]
CE12 (3): FA024_02360 [QCJ16063.1]; FA024_18270 [QCJ18953.1]; FA024_02335 [QCJ16060.1]
CE14 (1): FA024_09770 (Bshb1) [QCJ17410.1]
AA10 (1): FA024_08815 [QCJ17238.1]
CBM48+GH13 (1): FA024_13795 (GlgB) [QCJ18151.1]
CBM50 (8): FA024_05300 [QCJ16580.1]; FA024_05365 [QCJ16592.1]; FA024_12210 (SafA) [QCJ17854.1]; FA024_05160 [QCJ16554.1]; FA024_08265 [QCJ17139.1]; FA024_12355 [QCJ17882.1]; FA024_06015 [QCJ19451.1]; FA024_10050 [QCJ17461.1]
CBM50+CBM50 (1): FA024_09020 [QCJ17268.1]
CBM50+CBM50+CBM50 (1): FA024_03585 [QCJ16269.1]
CBM50+CBM50+CBM50+CBM50 (1): FA024_09105 [QCJ17284.1]
CBM50+CBM50+CBM50+CBM50+CBM50 (1): FA024_03560 [QCJ16264.1]
CBM50+CBM50+GH18 (2): FA024_01655 [QCJ15942.1]; FA024_19390 [QCJ19147.1]
CBM63 (1): FA024_08680 [QCJ17214.1]
CBM68+CBM48+GH13 (1): FA024_13260 (PulA) [QCJ18051.1]